Sulfur relay system - Oceanobacillus sp. 143
KEGG pathway ocb04122
Organism: Oceanobacillus sp. 143 (Prokaryotes > Bacteria > Bacillati > Bacillota)
Derived from the reference map by orthology, which does not show that the pathway is active here.
Class: Genetic Information Processing > Folding, sorting and degradation

Interactions and regulation (reference wiring, genes placed by orthology):
Key: -> activation, -| inhibition, => induced expression, =| repressed expression, --- binding, -+- dissociation, ..> indirect effect, -/- lost interaction, ... state change.
moaD --- CV093_17015 [moeB]
moaD -> CV093_17295 [MOCS2B]

Genes:
mnmA (CV093_12480): tRNA 2-thiouridine(34) synthase MnmA [K00566; EC 2.8.1.13]
CV093_17295: molybdenum cofactor biosynthesis protein MoaE [K03635; EC 2.8.1.12]
moaD (CV093_17290): molybdopterin converting factor subunit 1 [K03636]
CV093_17015: thiamine biosynthesis protein MoeB [K21029; EC 2.7.7.80]
moaC (CV093_17225): cyclic pyranopterin monophosphate synthase MoaC [K03637; EC 4.6.1.17]
CV093_17270: molybdenum cofactor biosynthesis protein [K03638; EC 2.7.7.75]
thiI (CV093_13365): tRNA 4-thiouridine(8) synthase ThiI [K03151; EC 2.8.1.4]
